A KEGG organism pathway
Organism: Babesia microti (Eukaryotes > Protists > Alveolates > Apicomplexans)
Projected from a reference pathway through KEGG orthologs, so not all of it need apply to this organism.

Genes:
  BMR1_03g02050: transcription initiation factor TFIIB [K03124]
  BMR1_03g01240: transcription initiation factor TFIID TATA-box-binding protein [K03120]
  BMR1_02g00905: Transcription initiation factor TFIID subunit 1 [K03125; EC 2.3.1.48, 2.7.11.1]
  BMR1_02g02710: transcription initiation factor TFIID subunit D6 [K03132]
  BMR1_03g00360: Transcription initiation factor TFIID subunit 5 [K03130]
  BmR1_04g05297: conserved Plasmodium membrane protein, unknown function [K03131]
  BMR1_01G01925: transcription initiation factor TFIIH subunit H2 [K03142]
  BmR1_04g06635: transcription initiation factor TFIIH subunit H3 [K03143]
  BmR1_04g09060: transcription initiation factor TFIIH subunit H4 [K03144]
  BMR1_01G02570: DNA excision repair protein ERCC-3 [K10843; EC 5.6.2.4]
  BMR1_02g00275: DNA excision repair protein ERCC-2 [K10844; EC 5.6.2.3]
  BMR1_02g03175: ADP-ribosylation factor-like 2 [K10845]
  BMR1_03g03750: cyclin-dependent kinase 7 [K02202; EC 2.7.11.22, 2.7.11.23]
  BMR1_01G03051_2: CDK-activating kinase assembly factor MAT1 [K10842]
  BMR1_02g03005: cyclin H [K06634]

The pathway described above: Basal transcription factors - Babesia microti
KEGG pathway bmic03022
Class: Genetic Information Processing > Transcription
